MapMan bin: Chromatin organisation > DNA methylation > RNA-directed DNA methylation (RdDM) pathway > downstream SUVH-DNAJ methylation reader complex
Species: Vaccinium macrocarpon
Database: MapMan bin assignment (PLAZA 5.0)
Identifier: 12.5.1.16
Parent bin: Chromatin organisation > DNA methylation > RNA-directed DNA methylation (RdDM) pathway
Child terms with annotated genes: Chromatin organisation > DNA methylation > RNA-directed DNA methylation (RdDM) pathway > downstream SUVH-DNAJ methylation reader complex > methylated DNA binding component SUVH1/3 (3); Chromatin organisation > DNA methylation > RNA-directed DNA methylation (RdDM) pathway > downstream SUVH-DNAJ methylation reader complex > chaperone component DNAJ1/2 (4)

Chromatin organisation > DNA methylation > RNA-directed DNA methylation (RdDM) pathway > downstream SUVH-DNAJ methylation reader complex > methylated DNA binding component SUVH1/3 (3):
- vmacro03872
- vmacro03878
- vmacro04840

Chromatin organisation > DNA methylation > RNA-directed DNA methylation (RdDM) pathway > downstream SUVH-DNAJ methylation reader complex > chaperone component DNAJ1/2 (4):
vmacro21335, vmacro01855, vmacro19956, vmacro04999
